Glycosylphosphatidylinositol-anchor biosynthesis in Enhydra lutris kenyoni

Class: Glycolipid biosynthesis. Proteins placed by automatic annotation (unreviewed entries).

Member: N-acetylglucosaminylphosphatidylinositol deacetylase (EC 3.5.1.89). Genes: LOC111139474 (A0A2Y9IJL7)
  a 6-(N-acetyl-alpha-D-glucosaminyl)-1-(1,2-diacyl-sn-glycero-3-phospho)-1D-myo-inositol + H2O = a 6-(alpha-D-glucosaminyl)-1-(1,2-diacyl-sn-glycero-3-phospho)-1D-myo-inositol + acetate [RHEA:11660]
Member: phosphatidylinositol N-acetylglucosaminyltransferase (EC 2.4.1.198). Genes: LOC111157182 (A0A2Y9KSB4)
  a 1,2-diacyl-sn-glycero-3-phospho-(1D-myo-inositol) + UDP-N-acetyl-alpha-D-glucosamine = a 6-(N-acetyl-alpha-D-glucosaminyl)-1-(1,2-diacyl-sn-glycero-3-phospho)-1D-myo-inositol + UDP + H(+) [RHEA:14789]
Other members. Genes: LOC111139036 (A0A2Y9IDS7), LOC111141699 (A0A2Y9IS82), LOC111143158 (A0A2Y9IYE7), LOC111146286 (A0A2Y9J937), LOC111148564 (A0A2Y9JIQ9), LOC111148934 (A0A2Y9JK62), LOC111150647 (A0A2Y9JS41), LOC111151767 (A0A2Y9JX12), LOC111151695 (A0A2Y9JXG7), LOC111154264 (A0A2Y9K7T2), LOC111154796 (A0A2Y9KAF2), LOC111155776 (A0A2Y9KEF1), LOC111155033 (A0A2Y9KNF1), LOC111155840 (A0A2Y9KRY4)
